Organism: Brassica oleracea var. capitata
Source: Boleracea_capitataCyc enzyme list, placed on PMN pathways by enzyme name (computationally predicted pathway/genome database)

Reactions in order:
1. L-serine <=> D-serine (EC 5.1.1.10, 5.1.1.18)
   enzyme: serine racemase, encoded by Bol045232
2. D-serine => 2-aminoprop-2-enoate + H2O
   enzyme: D-serine ammonia-lyase (pyruvate-forming), encoded by Bol045232
3. 2-aminoprop-2-enoate => 2-iminopropanoate (spontaneous)
4. 2-iminopropanoate + H2O => pyruvate + ammonium (EC 3.5.99.10; spontaneous)
   enzyme: 2-iminopropanoate deaminase, encoded by Bol026656, Bol004724, Bol018844, Bol018843, Bol018842

Genes (6): Bol045232, Bol026656, Bol004724, Bol018844, Bol018843, Bol018842

This is the pathway D-serine metabolism

Identifier: PWY-6196
Synonyms: serine racemization; D serine biosynthesis
Pathway class: D-Amino Acid Degradation; Other Amino Acid Biosynthesis
Sub-pathways: D-serine degradation
Linked pathways: L-serine -> L-serine biosynthesis I
Evidence in the reference record: experimental
References: PMID 19249065

Summary (from the reference record of this pathway):
D-Amino acids are synthesized by amino acid racemases that catalyze the racemization of L- and D-amino acids, and a number of the enzymes such as alanine, aspartate, glutamate, serine, and phenylalanine racemase have been isolated and their genes cloned from microorganisms. Serine racemase is a unique enzyme discovered in eukaryotes, which requires pyridoxal 5-phosphate (PLP) as a coenzyme [PMID 19249065]. In plants, a number of D-amino acids such as D-alanine, D-aspartate, and D-glutamate were detected in pea seedlings barley grain, blossoms of hops and tobacco leaves.
